Protein homeostasis > proteolysis > cysteine-type peptidase activities > C50-class protease separase (AESP)
Vaccinium macrocarpon, MapMan bin assignment (PLAZA 5.0)

Identifier: 19.4.1.6
Parent bin: Protein homeostasis > proteolysis > cysteine-type peptidase activities

Genes assigned to this bin (6):
vmacro01780, vmacro01779, vmacro01782, vmacro01784, vmacro18627, vmacro01786
